Mannan Metabolism in Streptomyces acidiscabies 84 104
Subsystem of EMBL GEMs Streptomyces acidiscabies 84 104, a genome-scale metabolic model of Streptomyces acidiscabies 84 104. It holds 3 reactions and 1 gene.
The model file names no subsystems; reactions are grouped by the subsystem or pathway that their identifiers have in BiGG, VMH, KEGG or MetaCyc, so a group may be only a fragment of its pathway.

1. Mannase (MANA3)
   H2O + Mannotetraose -> D-Mannose + Mannotriose (beta-1,4)  (cytosol)
   Genes: ACSCB5_RS05370 [WP_010353161_1]

2. Mannase (MANA2)
   H2O + Mannotriose (beta-1,4) -> D-Mannose + Mannobiose (beta-1,4)  (cytosol)
   Genes: ACSCB5_RS05370 [WP_010353161_1]

3. Mannase (MANA1)
   H2O + Mannobiose (beta-1,4) -> 2 D-Mannose  (cytosol)
   Genes: ACSCB5_RS05370 [WP_010353161_1]